Organism: Aspergillus candidus. Proteins placed by automatic annotation (unreviewed entries).

Sub-pathway: 2-oxobutanoate from L-threonine
Step 1 of 1: threonine ammonia-lyase (EC 4.3.1.19). Genes: BDW47DRAFT_41543 (A0A2I2FMC5)
  L-threonine = 2-oxobutanoate + NH4(+) [RHEA:22108]

Sub-pathway: L-isoleucine from 2-oxobutanoate
Step 1 of 4: acetolactate synthase (EC 2.2.1.6). Genes: BDW47DRAFT_113550 (A0A2I2EZ85)
  2 pyruvate + H(+) = (2S)-2-acetolactate + CO2 [RHEA:25249]
Step 2 of 4: ketol-acid reductoisomerase (NADP(+)) (EC 1.1.1.86); ketol-acid reductoisomerase [NAD(P)(+)] (EC 1.1.1.383). Genes: BDW47DRAFT_70979 (A0A2I2F2D0)
  (2R)-2,3-dihydroxy-3-methylbutanoate + NADP(+) = (2S)-2-acetolactate + NADPH + H(+) [RHEA:22068]
  (2R,3R)-2,3-dihydroxy-3-methylpentanoate + NADP(+) = (S)-2-ethyl-2-hydroxy-3-oxobutanoate + NADPH + H(+) [RHEA:13493]
Step 3 of 4: dihydroxy-acid dehydratase (EC 4.2.1.9). Genes: BDW47DRAFT_111398 (A0A2I2F2M5), BDW47DRAFT_109974 (A0A2I2F4X7), BDW47DRAFT_98882 (A0A2I2FMW9)
  (2R,3R)-2,3-dihydroxy-3-methylpentanoate = (S)-3-methyl-2-oxopentanoate + H2O [RHEA:27694]
  (2R)-2,3-dihydroxy-3-methylbutanoate = 3-methyl-2-oxobutanoate + H2O [RHEA:24809]

Not placed at a step:
Other members. Genes: BDW47DRAFT_124855 (A0A2I2FE59)

Pathway: L-isoleucine biosynthesis (amino-acid biosynthesis) in Aspergillus candidus.
